Organism: Halorubrum californiense DSM 19288. Proteins placed by automatic annotation (unreviewed entries).

Sub-pathway: L-ornithine and urea from L-arginine
Step 1 of 1: arginase (EC 3.5.3.1). Genes: C463_01416 (M0EMS3)
  L-arginine + H2O = urea + L-ornithine [RHEA:20569]

Pathway: urea cycle (nitrogen metabolism) in Halorubrum californiense DSM 19288.
